Lipid IV(A) biosynthesis in Corticimicrobacter populi

Class: Glycolipid biosynthesis. Proteins placed by automatic annotation (unreviewed entries).

Sub-pathway: lipid IV(A) from (3R)-3-hydroxytetradecanoyl-[acyl-carrier-protein] and UDP-N-acetyl-alpha-D-glucosamine
Step 1 of 6: acyl-[acyl-carrier-protein]--UDP-N-acetylglucosamine O-acyltransferase (EC 2.3.1.129). Genes: lpxA (DD235_04095, A0A2V1K520)
  a (3R)-hydroxyacyl-[ACP] + UDP-N-acetyl-alpha-D-glucosamine = a UDP-3-O-[(3R)-3-hydroxyacyl]-N-acetyl-alpha-D-glucosamine + holo-[ACP] [RHEA:67812]
Step 2 of 6: UDP-3-O-acyl-N-acetylglucosamine deacetylase (EC 3.5.1.108). Genes: lpxC (DD235_10195, A0A2V1JVV2)
  a UDP-3-O-[(3R)-3-hydroxyacyl]-N-acetyl-alpha-D-glucosamine + H2O = a UDP-3-O-[(3R)-3-hydroxyacyl]-alpha-D-glucosamine + acetate [RHEA:67816]
Step 4 of 6: UDP-2,3-diacylglucosamine diphosphatase (EC 3.6.1.54). Genes: lpxH (DD235_11715, A0A2V1JWQ6)
  UDP-2-N,3-O-bis[(3R)-3-hydroxytetradecanoyl]-alpha-D-glucosamine + H2O = 2-N,3-O-bis[(3R)-3-hydroxytetradecanoyl]-alpha-D-glucosaminyl 1-phosphate + UMP + 2 H(+) [RHEA:25213]
Step 6 of 6: tetraacyldisaccharide 4'-kinase (EC 2.7.1.130). Genes: lpxK (DD235_08050, A0A2V1K125)
  a lipid A disaccharide + ATP = a lipid IVA + ADP + H(+) [RHEA:67840]
